Regulon: M569_12980 targets
Species: Genlisea aurea
Database: PlantRegMap
Method: promoter scan with the factor's binding motif, no further support

Genes with the motif in their promoter (420):
M569_12649, M569_17074, M569_15019, M569_06965, M569_10776, M569_00499, M569_08979, M569_15404, M569_03415, M569_11287, M569_11873, M569_10794, M569_04841, M569_06930, M569_12413, M569_13351, M569_15872, M569_07997, M569_06447, M569_02953, M569_17131, M569_13956, M569_17291, M569_00135, M569_14994,
M569_02154, M569_15619, M569_01120, M569_01407, M569_05631, M569_02723, M569_08331, M569_16084, M569_10524, M569_04275, M569_04843, M569_04119, M569_01068, M569_00201, M569_11851, M569_08993, M569_02165, M569_13957, M569_16374, M569_15810, M569_14293, M569_15200, M569_14252, M569_12860, M569_04318,
M569_02185, M569_09290, M569_14089, M569_02669, M569_09333, M569_15916, M569_14008, M569_11389, M569_00666, M569_17046, M569_08637, M569_03265, M569_09366, M569_06472, M569_03417, M569_17221, M569_06166, M569_13803, M569_01647, M569_03780, M569_16518, M569_04605, M569_11464, M569_07568, M569_06367,
M569_13785, M569_07903, M569_05276, M569_13081, M569_09582, M569_03380, M569_04057, M569_13473, M569_07138, M569_02834, M569_14135, M569_07746, M569_14384, M569_11140, M569_03054, M569_10583, M569_15984, M569_09673, M569_07958, M569_00595, M569_08204, M569_00292, M569_12542, M569_01450, M569_16559,
M569_04732, M569_01032, M569_15811, M569_09467, M569_02898, M569_08544, M569_08154, M569_04323, M569_11163, M569_15757, M569_16417, M569_06150, M569_13315, M569_00186, M569_12788, M569_02667, M569_05738, M569_10130, M569_12655, M569_01368, M569_06802, M569_06216, M569_15548, M569_06623, M569_13564,
M569_12373, M569_06745, M569_00698, M569_00437, M569_08759, M569_03488, M569_05045, M569_12712, M569_11503, M569_12326, M569_01491, M569_09624, M569_04792, M569_15157, M569_15411, M569_14149, M569_16990, M569_17265, M569_01814, M569_17408, M569_07001, M569_13442, M569_08344, M569_00422, M569_00722,
M569_10615, M569_02149, M569_02132, M569_05645, M569_15815, M569_01430, M569_16230, M569_04666, M569_10322, M569_11603, M569_08000, M569_09392, M569_16715, M569_05327, M569_17307, M569_00167, M569_10888, M569_16851, M569_09156, M569_07097, M569_05295, M569_11403, M569_01119, M569_10587, M569_15001,
M569_14728, M569_10925, M569_02938, M569_11959, M569_17566, M569_04574, M569_00990, M569_07957, M569_06649, M569_17516, M569_09566, M569_11435, M569_15358, M569_15711, M569_09168, M569_07693, M569_14390, M569_08213, M569_05894, M569_04546, M569_00916, M569_01947, M569_04629, M569_07302, M569_09597,
M569_07438, M569_10590, M569_13265, M569_09681, M569_12011, M569_02152, M569_00050, M569_02848, M569_11818, M569_15693, M569_10515, M569_03419, M569_13318, M569_01070, M569_00547, M569_16182, M569_05740, M569_17028, M569_04101, M569_05343, M569_03945, M569_06647, M569_11601, M569_13291, M569_05300,
M569_05440, M569_13094, M569_05299, M569_04185, M569_11223, M569_02345, M569_15838, M569_03140, M569_10033, M569_12393, M569_05755, M569_04884, M569_04547, M569_16260, M569_15350, M569_13109, M569_01930, M569_00297, M569_17060, M569_15789, M569_12538, M569_13796, M569_13532, M569_01075, M569_03354,
M569_11853, M569_02700, M569_15631, M569_06755, M569_08099, M569_06013, M569_07931, M569_11074, M569_10777, M569_13967, M569_00930, M569_00149, M569_14310, M569_05955, M569_12970, M569_07994, M569_00848, M569_11236, M569_05868, M569_14459, M569_03527, M569_01315, M569_04033, M569_05852, M569_00902,
M569_13499, M569_07148, M569_17072, M569_04001, M569_04081, M569_04037, M569_14104, M569_09876, M569_01054, M569_00625, M569_11101, M569_01395, M569_10614, M569_02061, M569_08941, M569_04305, M569_17231, M569_16981, M569_03875, M569_15739, M569_06128, M569_06366, M569_13827, M569_15949, M569_01797,
M569_12233, M569_13795, M569_00136, M569_06599, M569_03055, M569_03295, M569_13612, M569_02086, M569_10332, M569_11457, M569_02752, M569_16775, M569_01067, M569_16110, M569_01601, M569_06313, M569_02270, M569_15011, M569_15826, M569_09403, M569_04598, M569_12473, M569_04218, M569_14414, M569_00856,
M569_02384, M569_12323, M569_15255, M569_05617, M569_00548, M569_13202, M569_10030, M569_09917, M569_11325, M569_03884, M569_01266, M569_06812, M569_10226, M569_03227, M569_12732, M569_16426, M569_00549, M569_02050, M569_06330, M569_13368, M569_04233, M569_04573, M569_13135, M569_17057, M569_09963,
M569_05184, M569_01778, M569_05401, M569_00781, M569_11010, M569_06434, M569_07506, M569_12752, M569_14665, M569_00433, M569_17004, M569_01457, M569_10456, M569_04856, M569_03309, M569_14441, M569_15185, M569_17372, M569_12124, M569_06617, M569_11868, M569_06777, M569_01953, M569_05377, M569_02141,
M569_11401, M569_04778, M569_12629, M569_13843, M569_08409, M569_02274, M569_07210, M569_01642, M569_15140, M569_12414, M569_00835, M569_07006, M569_16558, M569_03848, M569_12343, M569_09500, M569_17134, M569_17103, M569_01123, M569_05632, M569_11942, M569_04091, M569_00367, M569_07384, M569_13377,
M569_05011, M569_04058, M569_00299, M569_14302, M569_11323, M569_14771, M569_10303, M569_14376, M569_05996, M569_09751, M569_05624, M569_00142, M569_05487, M569_13548, M569_06350, M569_08453, M569_02031, M569_16812, M569_05604, M569_01926
